A KEGG organism pathway
Organism: Streptomyces davaonensis (Prokaryotes > Bacteria > Actinomycetota > Streptomyces)
Genes are placed on KEGG's reference pathway by orthology. The organism may not use every step.

## Reactions
* di-trans,poly-cis-Undecaprenyl diphosphate => di-trans,poly-cis-Undecaprenyl phosphate. di-trans,poly-cis-Undecaprenyl diphosphate + H2O <=> di-trans,poly-cis-Undecaprenyl phosphate + Orthophosphate (R05627, EC 3.6.1.27). Catalysed by undecaprenyl-diphosphatase: uppP2 (BN159_7269), uppP1 (BN159_8052); undecaprenyl-diphosphatase: BN159_4759.
* UDP-N-acetyl-D-glucosamine + di-trans,poly-cis-Undecaprenyl phosphate => N-Acetyl-alpha-D-glucosaminyl-diphospho-ditrans,octacis-undecaprenol. UDP-N-acetyl-D-glucosamine + di-trans,poly-cis-Undecaprenyl phosphate <=> N-Acetyl-alpha-D-glucosaminyl-diphospho-ditrans,octacis-undecaprenol + UMP (R12859, EC 2.7.8.33). Catalysed by UDP-GlcNAc:undecaprenyl-phosphate/decaprenyl-phosphate GlcNAc-1-phosphate transferase: BN159_3046, BN159_4255.
* (GlcNAc)1 (Gro)2 (ManNAc)1 (Rib-ol)1 (*)1 (P)3 (PP-Und)1 + UDP-N-acetyl-D-glucosamine => beta-O-GlcNAcylated WTA. n UDP-N-acetyl-D-glucosamine + G13173 <=> n UDP + beta-O-GlcNAcylated WTA (R12872, EC 2.4.1.355). Catalysed by poly(ribitol-phosphate) beta-N-acetylglucosaminyltransferase: BN159_1018, BN159_5703, BN159_5402.

The pathway described above: Teichoic acid biosynthesis - Streptomyces davaonensis
KEGG pathway sdv00552
Class: Metabolism > Glycan biosynthesis and metabolism

Teichoic acids (TAs) are a class of cell surface glycopolymers found in the cell wall of Gram-positive bacteria. They are anionic polymers consisting of glycerol phosphate (GroP) or ribitol phosphate (RboP) repeat units linked by phosphodiester bonds. There are two types of teichoic acids: wall teichoic acid (WTA), which is attached to peptidoglycan by a disaccharide linkage unit, and lipoteichoic acid (LTA), which is attached to the plasma membrane by the Glc-DAG anchor. The repat units of both WTA and LTA may further be modified by glycosyl residues and/or D-alanine esters, generating structural variations.
